Organism: Nonomuraea solani. Proteins placed by automatic annotation (unreviewed entries).

Member: trehalose-phosphatase (EC 3.1.3.12). Genes: SAMN05444920_105394 (A0A1H6DIY1), SAMN05444920_121174 (A0A1H6EXP8)
  alpha,alpha-trehalose 6-phosphate + H2O = alpha,alpha-trehalose + phosphate [RHEA:23420]
Other members. Genes: SAMN05444920_103339 (A0A1H6BDN6)

Pathway: trehalose biosynthesis (glycan biosynthesis) in Nonomuraea solani.
